Tyrosine metabolism in Paenisporosarcina quisquiliarum SK 55
Subsystem of EMBL GEMs Paenisporosarcina quisquiliarum SK 55, a genome-scale metabolic model of Paenisporosarcina quisquiliarum SK 55. It holds 4 reactions and 1 gene.
The model file names no subsystems; reactions are grouped by the subsystem or pathway that their identifiers have in BiGG, VMH, KEGG or MetaCyc, so a group may be only a fragment of its pathway.

1. 4 carboxy 2 hydroxymuconate 6 semialdehyde dehydrogenase, EC 1.2.1.60
   H2O + NAD+ + 2-Hydroxy-5-carboxymethylmuconate-Semialdehyde -> 2 H+ + NADH + 5-Carboxymethyl-2-hydroxymuconate  (cytosol)

2. 5 carboxymethyl 2 hydroxymuconate delta isomerase, EC 5.3.3.10
   5-Carboxymethyl-2-hydroxymuconate -> 5-Carboxy-2-oxohept-3-enedioate  (cytosol)

3. 2-hydroxyhepta-2,4-diene-1,7-dioate isomerase
   2-Hydroxyhepta-2-4-dienedioate <-> 2-Oxohept-3-ene-1,7-dioate  (cytosol)
   Genes: WP_090563266.1

4. 2-oxo-hept-3-ene-1,7-dioate hydratase, EC 4.2.1.-
   H2O + 2-Oxohept-3-ene-1,7-dioate -> 2,4-Dihydroxyhept-2-enedioate  (cytosol)